MapMan bin: Phytohormone action > cytokinin
Species: Secale cereale
Database: MapMan bin assignment (PLAZA 5.0)
Identifier: 11.4
Parent bin: Phytohormone action
Child terms with annotated genes: Phytohormone action > cytokinin > biosynthesis (27); Phytohormone action > cytokinin > perception and signal transduction (47); Phytohormone action > cytokinin > conjugation and degradation (24); Phytohormone action > cytokinin > transport (2)

Phytohormone action > cytokinin > biosynthesis (27):
GWHGASIY001839, GWHGASIY027757, GWHGASIY009924, GWHGASIY037411, GWHGASIY038099, GWHGASIY029100, GWHGASIY038907, GWHGASIY015611, GWHGASIY015700, GWHGASIY005554, GWHGASIY005041, GWHGASIY005029, GWHGASIY014241, GWHGASIY009512, GWHGASIY023854, GWHGASIY008591, GWHGASIY025883, GWHGASIY036685, GWHGASIY027758, GWHGASIY029099, GWHGASIY036141, GWHGASIY004581, GWHGASIY018227, GWHGASIY027785, GWHGASIY029097,
GWHGASIY006915, GWHGASIY000594

Phytohormone action > cytokinin > perception and signal transduction (47):
GWHGASIY001577, GWHGASIY002357, GWHGASIY003781, GWHGASIY004422, GWHGASIY008997, GWHGASIY011736, GWHGASIY012788, GWHGASIY015433, GWHGASIY015821, GWHGASIY016922, GWHGASIY017598, GWHGASIY017704, GWHGASIY017961, GWHGASIY018060, GWHGASIY018066, GWHGASIY018067, GWHGASIY018068, GWHGASIY018073, GWHGASIY018074, GWHGASIY018075, GWHGASIY018076, GWHGASIY018077, GWHGASIY018423, GWHGASIY021254, GWHGASIY023168,
GWHGASIY025366, GWHGASIY031323, GWHGASIY031389, GWHGASIY032236, GWHGASIY032279, GWHGASIY033211, GWHGASIY034914, GWHGASIY035615, GWHGASIY035616, GWHGASIY035814, GWHGASIY035816, GWHGASIY035817, GWHGASIY035822, GWHGASIY036406, GWHGASIY036410, GWHGASIY037800, GWHGASIY038232, GWHGASIY042174, GWHGASIY042802, GWHGASIY042859, GWHGASIY043665, GWHGASIY043764

Phytohormone action > cytokinin > conjugation and degradation (24):
GWHGASIY001876, GWHGASIY001878, GWHGASIY001880, GWHGASIY003024, GWHGASIY006744, GWHGASIY009729, GWHGASIY010055, GWHGASIY010338, GWHGASIY010339, GWHGASIY010340, GWHGASIY010539, GWHGASIY011299, GWHGASIY011300, GWHGASIY011301, GWHGASIY013723, GWHGASIY014360, GWHGASIY014361, GWHGASIY014362, GWHGASIY016155, GWHGASIY034688, GWHGASIY036444, GWHGASIY036876, GWHGASIY040037, GWHGASIY041368

Phytohormone action > cytokinin > transport (2):
GWHGASIY022956, GWHGASIY022298
